Organism: Callithrix jacchus

Ligands in cell-cell communication lists:
- IL9: listed by ConnectomeDB2025; inferred from the human pair; PMID 11588013, 9535918

Receptor: IL9R